Organism: Lotus japonicus
Source: MapMan bin assignment (PLAZA 5.0)

Genes assigned to this bin (2):
- Lj5g0009418
- Lj5g0011951

MapMan bin: Multi-process regulation > phosphatidylinositol and inositol phosphate system > degradation > 5-phosphatase activities > type-II inositol-polyphosphate 5-phosphatase
Identifier: 27.5.2.4.2
Parent bin: Multi-process regulation > phosphatidylinositol and inositol phosphate system > degradation > 5-phosphatase activities
